# Multi-process regulation > pyrophosphate homeostasis

Organism: Cenchrus purpureus
Source: MapMan bin assignment (PLAZA 5.0)

Multi-process regulation > pyrophosphate homeostasis > cytosolic pyrophosphatase (13):
GWHGAORA003122, GWHGAORA004736, GWHGAORA017943, GWHGAORA020798, GWHGAORA024948, GWHGAORA030805, GWHGAORA038067, GWHGAORA039619, GWHGAORA039660, GWHGAORA045555, GWHGAORA052499, GWHGAORA060386, GWHGAORA063722

Multi-process regulation > pyrophosphate homeostasis > plastidial pyrophosphatase (3):
GWHGAORA025414, GWHGAORA060870, GWHGAORA060934

Multi-process regulation > pyrophosphate homeostasis > proton-translocating pyrophosphatase (VHP1) (7):
- GWHGAORA064496
- GWHGAORA042244
- GWHGAORA017158
- GWHGAORA039324
- GWHGAORA025637
- GWHGAORA053377
- GWHGAORA017133

Identifier: 27.6
Parent bin: Multi-process regulation
Child terms with annotated genes: Multi-process regulation > pyrophosphate homeostasis > cytosolic pyrophosphatase (13); Multi-process regulation > pyrophosphate homeostasis > plastidial pyrophosphatase (3); Multi-process regulation > pyrophosphate homeostasis > proton-translocating pyrophosphatase (VHP1) (7)
